Organism: Avicennia marina
Source: MapMan bin assignment (PLAZA 5.0)

Genes assigned to this bin (1):
- MSTRG.11320

MapMan bin: Protein homeostasis > protein quality control > ribosome-associated chaperone activities > co-chaperone (ZRF)
Identifier: 19.1.2.3
Parent bin: Protein homeostasis > protein quality control > ribosome-associated chaperone activities
